Solute transport > channels > copper cation channel (COPT)
Phyllostachys edulis, MapMan bin assignment (PLAZA 5.0)

Identifier: 24.3.12
Parent bin: Solute transport > channels

Genes assigned to this bin (6):
PH02Gene03046, PH02Gene07673, PH02Gene15314, PH02Gene30347, PH02Gene41245, PH02Gene43492
